A KEGG organism pathway
Organism: Pseudorhizobium banfieldiae (Prokaryotes > Bacteria > Alphaproteobacteria > Pseudorhizobium)
Projected from a reference pathway through KEGG orthologs, so not all of it need apply to this organism.

[Reaction sequence 1]
(1) 5-(2-Hydroxyethyl)-4-methylthiazole => 4-Methyl-5-(2-phosphooxyethyl)thiazole. ATP + 5-(2-Hydroxyethyl)-4-methylthiazole <=> ADP + 4-Methyl-5-(2-phosphooxyethyl)thiazole (R04448, EC 2.7.1.50). Catalysed by hydroxyethylthiazole kinase: thiM (NT26_3770).
(2) New starting compound: 4-Amino-5-hydroxymethyl-2-methylpyrimidine => 4-Amino-2-methyl-5-(phosphooxymethyl)pyrimidine. ATP + 4-Amino-5-hydroxymethyl-2-methylpyrimidine <=> ADP + 4-Amino-2-methyl-5-(phosphooxymethyl)pyrimidine (R03471, EC 2.7.1.49). Catalysed by hydroxymethylpyrimidine/phosphomethylpyrimidine kinase: thiD (NT26_3772).
(3) 4-Amino-2-methyl-5-(phosphooxymethyl)pyrimidine => 4-Amino-5-hydroxymethyl-2-methylpyrimidine diphosphate. ATP + 4-Amino-2-methyl-5-(phosphooxymethyl)pyrimidine <=> ADP + 4-Amino-5-hydroxymethyl-2-methylpyrimidine diphosphate (R04509, EC 2.7.4.7). Catalysed by hydroxymethylpyrimidine/phosphomethylpyrimidine kinase: thiD.
(4) 4-Amino-5-hydroxymethyl-2-methylpyrimidine diphosphate + 4-Methyl-5-(2-phosphooxyethyl)thiazole => Thiamin monophosphate. 4-Amino-5-hydroxymethyl-2-methylpyrimidine diphosphate + 4-Methyl-5-(2-phosphooxyethyl)thiazole <=> Diphosphate + Thiamin monophosphate (R03223, EC 2.5.1.3). Catalysed by thiamine-phosphate pyrophosphorylase: NT26_2702, thiE (NT26_3771).

[Further reactions]
- 4-Amino-5-hydroxymethyl-2-methylpyrimidine diphosphate + 2-(2-Carboxy-4-methylthiazol-5-yl)ethyl phosphate => Thiamin monophosphate. 4-Amino-5-hydroxymethyl-2-methylpyrimidine diphosphate + 2-(2-Carboxy-4-methylthiazol-5-yl)ethyl phosphate <=> Thiamin monophosphate + Diphosphate + CO2 (R10712, EC 2.5.1.3). Catalysed by thiamine-phosphate pyrophosphorylase: NT26_2702, thiE.
- Glycine => Iminoglycine. Glycine + Oxygen <=> Iminoglycine + Hydrogen peroxide (R07463, EC 1.4.3.19). Catalysed by glycine oxidase: NT26_2488.
- Thiamine => Thiamin diphosphate. ATP + Thiamine <=> AMP + Thiamin diphosphate (R00619, EC 2.7.6.2). Catalysed by thiamine pyrophosphokinase: NT26_3588.
- Thiamin diphosphate => Thiamin triphosphate. Thiamin diphosphate + ADP <=> Thiamin triphosphate + AMP (R11319, EC 2.7.4.3). Catalysed by adenylate kinase: adk (NT26_1504).
- Thiamine => 4-Amino-5-hydroxymethyl-2-methylpyrimidine + 5-(2-Hydroxyethyl)-4-methylthiazole. Thiamine + H2O <=> 4-Amino-5-hydroxymethyl-2-methylpyrimidine + 5-(2-Hydroxyethyl)-4-methylthiazole + H+ (R02133, EC 3.5.99.2). Catalysed by thiaminase (transcriptional activator TenA): NT26_3523.
- 4-Amino-5-aminomethyl-2-methylpyrimidine => 4-Amino-5-hydroxymethyl-2-methylpyrimidine. 4-Amino-5-aminomethyl-2-methylpyrimidine + H2O <=> 4-Amino-5-hydroxymethyl-2-methylpyrimidine + Ammonia (R09993, EC 3.5.99.2). Catalysed by thiaminase (transcriptional activator TenA): NT26_3523.
- D-Glyceraldehyde 3-phosphate + Pyruvate => 1-Deoxy-D-xylulose 5-phosphate. Pyruvate + D-Glyceraldehyde 3-phosphate <=> 1-Deoxy-D-xylulose 5-phosphate + CO2 (R05636, EC 2.2.1.7). Catalysed by 1-deoxy-D-xylulose-5-phosphate synthase: dxs (NT26_0482).
- [Enzyme]-cysteine + L-Cysteine => [Enzyme]-S-sulfanylcysteine. [Enzyme]-cysteine + L-Cysteine <=> [Enzyme]-S-sulfanylcysteine + L-Alanine (R07460, EC 2.8.1.7). Catalysed by cysteine desulfurase: nifS (NT26_1855).

The pathway described above: Thiamine metabolism - Pseudorhizobium banfieldiae
KEGG pathway rht00730
Class: Metabolism > Metabolism of cofactors and vitamins

[Modules complete in this genome]
- Thiamine salvage pathway, HMP/HET => TMP (M00899)
